Pathway: Biotin metabolism - Endozoicomonas euniceicola
KEGG pathway eei00780
Organism: Endozoicomonas euniceicola (Prokaryotes > Bacteria > other Gammaproteobacteria > Endozoicomonas)
Projected from a reference pathway through KEGG orthologs, so not all of it need apply to this organism.
Class: Metabolism > Metabolism of cofactors and vitamins

Biotin biosynthesis, pimeloyl-ACP/CoA => biotin (module M00123, complete in this genome)
(1) Pimeloyl-[acyl-carrier protein] => 8-Amino-7-oxononanoate. Pimeloyl-[acyl-carrier protein] + L-Alanine <=> 8-Amino-7-oxononanoate + Acyl-carrier protein + CO2 (R10124, EC 2.3.1.47). Catalysed by 8-amino-7-oxononanoate synthase: bioF (NX720_08120).
(2) New starting compound: Pimeloyl-CoA => 8-Amino-7-oxononanoate. Pimeloyl-CoA + L-Alanine <=> 8-Amino-7-oxononanoate + CoA + CO2 (R03210, EC 2.3.1.47). Catalysed by 8-amino-7-oxononanoate synthase: bioF.
(3) 8-Amino-7-oxononanoate => 7,8-Diaminononanoate. S-Adenosyl-L-methionine + 8-Amino-7-oxononanoate <=> S-Adenosyl-4-methylthio-2-oxobutanoate + 7,8-Diaminononanoate (R03231, EC 2.6.1.62). Catalysed by adenosylmethionine---8-amino-7-oxononanoate aminotransferase: bioA (NX720_05635).
(4) 7,8-Diaminononanoate => Dethiobiotin. ATP + 7,8-Diaminononanoate + CO2 <=> ADP + Orthophosphate + Dethiobiotin (R03182, EC 6.3.3.3). Catalysed by dethiobiotin synthetase: bioD (NX720_08105).
(5) Dethiobiotin => Biotin. Dethiobiotin + Sulfur donor + 2 S-Adenosyl-L-methionine + 2 e- + 2 H+ <=> Biotin + 2 L-Methionine + 2 5'-Deoxyadenosine (R01078, EC 2.8.1.6). Catalysed by biotin synthase: bioB (NX720_08125).

Pimeloyl-ACP biosynthesis, BioC-BioH pathway, malonyl-ACP => pimeloyl-ACP (module M00572, partly present)
(1) Malonyl-[acyl-carrier protein] => Malonyl-[acp] methyl ester. S-Adenosyl-L-methionine + Malonyl-[acyl-carrier protein] <=> S-Adenosyl-L-homocysteine + Malonyl-[acp] methyl ester (R09543, EC 2.1.1.197). Catalysed by malonyl-CoA O-methyltransferase: bioC (NX720_08110).
(2) Malonyl-[acp] methyl ester => 3-Ketoglutaryl-[acp] methyl ester. Malonyl-[acp] methyl ester + Malonyl-[acyl-carrier protein] <=> 3-Ketoglutaryl-[acp] methyl ester + CO2 + Acyl-carrier protein (R10115, EC 2.3.1.179, 2.3.1.41). Catalysed by 3-oxoacyl-[acyl-carrier-protein] synthase I: fabB (NX720_25140); 3-oxoacyl-[acyl-carrier-protein] synthase II: fabF (NX720_01500).
(3) 3-Ketoglutaryl-[acp] methyl ester => 3-Hydroxyglutaryl-[acp] methyl ester. 3-Ketoglutaryl-[acp] methyl ester + NADPH + H+ <=> 3-Hydroxyglutaryl-[acp] methyl ester + NADP+ (R10116, EC 1.1.1.100). Catalysed by 3-oxoacyl-[acyl-carrier protein] reductase: NX720_18925, fabG (NX720_01510).
(4) 3-Hydroxyglutaryl-[acp] methyl ester => Enoylglutaryl-[acp] methyl ester. 3-Hydroxyglutaryl-[acp] methyl ester <=> Enoylglutaryl-[acp] methyl ester + H2O (R10117, EC 4.2.1.59). Catalysed by 3-hydroxyacyl-[acyl-carrier-protein] dehydratase: fabZ (NX720_25680).
(5) Enoylglutaryl-[acp] methyl ester => Glutaryl-[acp] methyl ester. Reaction R10118. No gene is listed for this step.
(6) Glutaryl-[acp] methyl ester => 3-Ketopimeloyl-[acp] methyl ester. Glutaryl-[acp] methyl ester + Malonyl-[acyl-carrier protein] <=> 3-Ketopimeloyl-[acp] methyl ester + CO2 + Acyl-carrier protein (R10119, EC 2.3.1.179, 2.3.1.41). Catalysed by 3-oxoacyl-[acyl-carrier-protein] synthase I: fabB; 3-oxoacyl-[acyl-carrier-protein] synthase II: fabF.
(7) 3-Ketopimeloyl-[acp] methyl ester => 3-Hydroxypimeloyl-[acp] methyl ester. 3-Ketopimeloyl-[acp] methyl ester + NADPH + H+ <=> 3-Hydroxypimeloyl-[acp] methyl ester + NADP+ (R10120, EC 1.1.1.100). Catalysed by 3-oxoacyl-[acyl-carrier protein] reductase: NX720_18925, fabG.
(8) 3-Hydroxypimeloyl-[acp] methyl ester => Enoylpimeloyl-[acp] methyl ester. 3-Hydroxypimeloyl-[acp] methyl ester <=> Enoylpimeloyl-[acp] methyl ester + H2O (R10121, EC 4.2.1.59). Catalysed by 3-hydroxyacyl-[acyl-carrier-protein] dehydratase: fabZ.
(9) Enoylpimeloyl-[acp] methyl ester => Pimeloyl-[acyl-carrier protein] methyl ester. Reaction R10122. No gene is listed for this step.
(10) Pimeloyl-[acyl-carrier protein] methyl ester => Pimeloyl-[acyl-carrier protein]. Pimeloyl-[acyl-carrier protein] methyl ester + H2O <=> Pimeloyl-[acyl-carrier protein] + Methanol (R09725, EC 3.1.1.85). Catalysed by pimeloyl-[acyl-carrier protein] methyl ester esterase: NX720_08115.

Further reactions
* 8-Amino-7-(carboxyamino)nonanoate => Dethiobiotin. 8-Amino-7-(carboxyamino)nonanoate + ATP <=> Dethiobiotin + ADP + Orthophosphate (R12934, EC 6.3.3.3). Catalysed by dethiobiotin synthetase: bioD.
* Biotin => Biotinyl-5'-AMP. ATP + Biotin <=> Diphosphate + Biotinyl-5'-AMP (R01074, EC 6.3.4.15). Catalysed by BirA family transcriptional regulator, biotin operon repressor / biotin---[acetyl-CoA-carboxylase] ligase: birA (NX720_13170).
* Biotinyl-5'-AMP => Holo-[carboxylase]. Biotinyl-5'-AMP + Apo-[carboxylase] <=> AMP + Holo-[carboxylase] (R05145, EC 6.3.4.15). Catalysed by BirA family transcriptional regulator, biotin operon repressor / biotin---[acetyl-CoA-carboxylase] ligase: birA.

Modules complete in this genome
* Biotin biosynthesis, pimeloyl-ACP/CoA => biotin (M00123)
